One subsystem of EMBL GEMs Salinivirga cyanobacteriivorans L21 Spi D4, a genome-scale metabolic model of Salinivirga cyanobacteriivorans L21 Spi D4: 3 reactions and 4 genes.
The model file names no subsystems; reactions are grouped by the subsystem or pathway that their identifiers have in BiGG, VMH, KEGG or MetaCyc, so a group may be only a fragment of its pathway.

- ATP + Butyrate (n-C4:0) -> ADP + Butanoyl phosphate in the cytosol. Butyrate kinase (EC 2.7.2.7), encoded by WP_057953867.1 or WP_057953870.1 or WP_057953896.1.
- Butanoyl-CoA + Phosphate <-> CoA + Butanoyl phosphate in the cytosol. Phosphate butyryltransferase (EC 2.3.1.19), encoded by WP_057953894.1.
- CO2 + H2O <-> H+ + Bicarbonate in the cytosol. HCO3 equilibration reaction (EC 4.2.1.1), spontaneous (no gene).

Subsystem: Butanoate metabolism